# Methane metabolism - Pseudomonas promysalinigenes
KEGG pathway pprg00680
Organism: Pseudomonas promysalinigenes (Prokaryotes > Bacteria > other Gammaproteobacteria > Pseudomonas)
Genes are placed on KEGG's reference pathway by orthology. The organism may not use every step.
Only part of this genome's gene assignments is listed here.
Class: Metabolism > Energy metabolism

[Serine biosynthesis, glycerate-3P => serine (module M00020, complete in this genome)]
Step 1: 3-Phospho-D-glycerate => 3-Phosphonooxypyruvate. 3-Phospho-D-glycerate + NAD+ <=> 3-Phosphonooxypyruvate + NADH + H+ (R01513, EC 1.1.1.95). Catalysed by D-3-phosphoglycerate dehydrogenase / 2-oxoglutarate reductase: HU725_013010, serA (HU725_021770).
Step 2: 3-Phosphonooxypyruvate => O-Phospho-L-serine. O-Phospho-L-serine + 2-Oxoglutarate <=> 3-Phosphonooxypyruvate + L-Glutamate (R04173, EC 2.6.1.52). Catalysed by phosphoserine aminotransferase: serC (HU725_006225).
Step 3: O-Phospho-L-serine => L-Serine. O-Phospho-L-serine + H2O <=> L-Serine + Orthophosphate (R00582, EC 3.1.3.3). Catalysed by phosphoserine phosphatase: serB (HU725_020560).

[Further reactions]
* Glycine => L-Serine. 5,10-Methylenetetrahydrofolate + Glycine + H2O <=> Tetrahydrofolate + L-Serine (R00945, EC 2.1.2.1). Catalysed by glycine hydroxymethyltransferase: HU725_001575.
* 2-Phospho-D-glycerate <=> Phosphoenolpyruvate. 2-Phospho-D-glycerate <=> Phosphoenolpyruvate + H2O (R00658, EC 4.2.1.11). Catalysed by enolase 1/2/3: eno (HU725_017505).
* Phosphoenolpyruvate => Oxaloacetate. Orthophosphate + Oxaloacetate <=> H2O + Phosphoenolpyruvate + CO2 (R00345, EC 4.1.1.31). Catalysed by phosphoenolpyruvate carboxylase: ppc (HU725_017745).
* Acetyl phosphate <=> Acetyl-CoA. Acetyl-CoA + Orthophosphate <=> CoA + Acetyl phosphate (R00230, EC 2.3.1.8). Catalysed by phosphate acetyltransferase: pta (HU725_019115).
* Glycerone phosphate <=> D-Fructose 1,6-bisphosphate. D-Fructose 1,6-bisphosphate <=> Glycerone phosphate + D-Glyceraldehyde 3-phosphate (R01068, EC 4.1.2.13). Catalysed by fructose-bisphosphate aldolase, class II: fba (HU725_020810).
* L-Serine => 5,10-Methylenetetrahydromethanopterin. L-Serine + 5,6,7,8-Tetrahydromethanopterin <=> 5,10-Methylenetetrahydromethanopterin + Glycine + H2O (R09099, EC 2.1.2.1). Catalysed by glycine hydroxymethyltransferase: HU725_001575.
* 2-Phospho-D-glycerate <=> 3-Phospho-D-glycerate (R01518, EC 5.4.2.12). Catalysed by 2,3-bisphosphoglycerate-independent phosphoglycerate mutase: gpmI (HU725_021315).
* Formate => CO2. Formate + NAD+ <=> H+ + CO2 + NADH (R00519, EC 1.17.1.9). Catalysed by formate dehydrogenase major subunit: fdnG (HU725_002460), fdhF (HU725_007825); formate dehydrogenase iron-sulfur subunit: HU725_007820.
* Pyruvate => Phosphoenolpyruvate. ATP + Pyruvate + H2O <=> AMP + Phosphoenolpyruvate + Orthophosphate (R00199, EC 2.7.9.2). Catalysed by pyruvate, water dikinase: ppsA (HU725_007380).
* Formaldehyde => Formate. Formaldehyde + NAD+ + H2O <=> Formate + NADH + H+ (R00604, EC 1.2.1.46). Catalysed by glutathione-independent formaldehyde dehydrogenase: fdhA (HU725_001605).
* S-Formylglutathione => Formate. S-Formylglutathione + H2O <=> Formate + Glutathione (R00527, EC 3.1.2.12). Catalysed by S-formylglutathione hydrolase: fghA (HU725_017480).
* Methylamine => N-Methyl-L-glutamate. Methylamine + L-Glutamate <=> Ammonia + N-Methyl-L-glutamate (R01586, EC 2.1.1.21). Catalysed by methylamine---glutamate N-methyltransferase subunit B: HU725_012835.

[Modules complete in this genome]
* Serine biosynthesis, glycerate-3P => serine (M00020)
